Transport, Outer Membrane in Prosthecobacter debontii ATCC 700200
Subsystem of EMBL GEMs Prosthecobacter debontii ATCC 700200, a genome-scale metabolic model of Prosthecobacter debontii ATCC 700200. It holds 12 reactions and 2 genes.
The model file names no subsystems; reactions are grouped by the subsystem or pathway that their identifiers have in BiGG, VMH, KEGG or MetaCyc, so a group may be only a fragment of its pathway.

1. Arsenate transporter (extracellular to periplasm) (ASO4tex)
   Arsenate [extracellular space] <=> Arsenate [periplasm]
   Genes: WP_078813659.1

2. Butanol transport via diffusion (extracellular to periplasm) (BTOHtex)
   Butanol [extracellular space] <=> Butanol [periplasm]
   Genes: WP_078813659.1

3. Benzoate transport via diffusion (extracellular to periplasm) (BZtex)
   Benzoate [extracellular space] <=> Benzoate [periplasm]
   Genes: WP_078813659.1

4. Guanine transport via diffusion (extracellular to periplasm) (GUAtex)
   Guanine [extracellular space] <=> Guanine [periplasm]
   Genes: WP_078813659.1

5. Hexadecanoate transport via facilitated irreversible diffusion (extracellular to periplasm) (HDCAtexi)
   Hexadecanoate (n-C16:0) [extracellular space] => Hexadecanoate (n-C16:0) [periplasm]

6. 4-hydroxyphenylacetate transport via diffusion (extracellular to periplasm) (HPAtex)
   4-Hydroxyphenylacetate [extracellular space] <=> 4-Hydroxyphenylacetate [periplasm]
   Genes: WP_078812019.1

7. KDO(2)-lipid IV A transport via vector (periplasm to extracellular) (K2L4Atex)
   KDO(2)-lipid IV(A) [periplasm] => KDO(2)-lipid IV(A) [extracellular space]

8. L-cysteate transport via ABC system  (extracellular to periplasm) (LCYSTtex)
   L-Cysteate [extracellular space] <=> L-Cysteate [periplasm]
   Genes: WP_078813659.1

9. Oxalate:Formate antiporter (extracellular to periplasm) (OXFOtex)
   Oxalate [extracellular space] <=> Oxalate [periplasm]
   Genes: WP_078813659.1

10. Protoheme transport irreversible out via diffusion (periplasm to extracellular) (PHEMEtiex)
   Protoheme [periplasm] => Protoheme [extracellular space]

11. Salmochelin S4 Fe III transport via ton system extracellular (SALCHS4FEtonex)
   H+ [periplasm] + Salmochelin-S4-Fe-III [extracellular space] => H+ [cytosol] + Salmochelin-S4-Fe-III [periplasm]

12. Toluene  outer membrane porin transport (TOLtex)
   Toluene [extracellular space] <=> Toluene [periplasm]
   Genes: WP_078813659.1

Genes: WP_078813659.1, WP_078812019.1